A KEGG organism pathway
Organism: Bifidobacterium asteroides (Prokaryotes > Bacteria > Actinomycetota > Bifidobacterium)
Projected from a reference pathway through KEGG orthologs, so not all of it need apply to this organism.

Reaction sequence 1 (genes listed for only part of it)
(1) CO2 + D-Ribulose 1,5-bisphosphate => 3-Phospho-D-glycerate. Reaction R00024. No gene is listed for this step.
(2) 3-Phospho-D-glycerate => 3-Phospho-D-glyceroyl phosphate. ATP + 3-Phospho-D-glycerate <=> ADP + 3-Phospho-D-glyceroyl phosphate (R01512, EC 2.7.2.3). Catalysed by phosphoglycerate kinase: BAST_0814.
(3) 3-Phospho-D-glyceroyl phosphate => D-Glyceraldehyde 3-phosphate. D-Glyceraldehyde 3-phosphate + Orthophosphate + NAD+ <=> 3-Phospho-D-glyceroyl phosphate + NADH + H+ (R01061, EC 1.2.1.12). Catalysed by glyceraldehyde 3-phosphate dehydrogenase (phosphorylating): BAST_0583.
(4) D-Glyceraldehyde 3-phosphate <=> Glycerone phosphate (R01015, EC 5.3.1.1). Catalysed by triosephosphate isomerase (TIM): BAST_0813.
(5) D-Glyceraldehyde 3-phosphate + Glycerone phosphate => D-Fructose 1,6-bisphosphate. D-Fructose 1,6-bisphosphate <=> Glycerone phosphate + D-Glyceraldehyde 3-phosphate (R01068, EC 4.1.2.13). Catalysed by fructose-bisphosphate aldolase, class II: BAST_1643.
(6) D-Fructose 1,6-bisphosphate => D-Fructose 6-phosphate. Reaction R00762. No gene is listed for this step.
(7) D-Fructose 6-phosphate + D-Glyceraldehyde 3-phosphate <=> D-Erythrose 4-phosphate + D-Xylulose 5-phosphate (R01067, EC 2.2.1.1). Catalysed by transketolase: BAST_0172, BAST_0807.
(8) D-Erythrose 4-phosphate + Glycerone phosphate => Sedoheptulose 1,7-bisphosphate. Sedoheptulose 1,7-bisphosphate <=> Glycerone phosphate + D-Erythrose 4-phosphate (R01829, EC 4.1.2.13). Catalysed by fructose-bisphosphate aldolase, class II: BAST_1643.
(9) From the product of step 7: D-Erythrose 4-phosphate + D-Fructose 6-phosphate => Sedoheptulose 7-phosphate + D-Glyceraldehyde 3-phosphate. Sedoheptulose 7-phosphate + D-Glyceraldehyde 3-phosphate <=> D-Erythrose 4-phosphate + D-Fructose 6-phosphate (R08575, EC 2.2.1.2). Catalysed by transaldolase: BAST_0808.
(10) From the product of step 8: Sedoheptulose 1,7-bisphosphate => Sedoheptulose 7-phosphate. Reaction R01845. No gene is listed for this step.
(11) Sedoheptulose 7-phosphate + D-Glyceraldehyde 3-phosphate <=> D-Ribose 5-phosphate + D-Xylulose 5-phosphate (R01641, EC 2.2.1.1). Catalysed by transketolase: BAST_0172, BAST_0807.
(12) D-Ribose 5-phosphate <=> D-Ribulose 5-phosphate (R01056, EC 5.3.1.6). Catalysed by ribose 5-phosphate isomerase A: BAST_1306.
(13) From the product of step 11: D-Xylulose 5-phosphate => D-Ribulose 5-phosphate. D-Ribulose 5-phosphate <=> D-Xylulose 5-phosphate (R01529, EC 5.1.3.1). Catalysed by ribulose-phosphate 3-epimerase: BAST_0733.
(14) D-Ribulose 5-phosphate => D-Ribulose 1,5-bisphosphate. Reaction R01523. No gene is listed for this step.

Further reactions
- Phosphoenolpyruvate => Oxaloacetate. Orthophosphate + Oxaloacetate <=> H2O + Phosphoenolpyruvate + CO2 (R00345, EC 4.1.1.31). Catalysed by phosphoenolpyruvate carboxylase: BAST_0060.

Name of this pathway: Carbon fixation in photosynthetic organisms - Bifidobacterium asteroides
KEGG pathway bast00710
Class: Metabolism > Energy metabolism
